L-kynurenine degradation in Sporothrix schenckii ATCC 58251

Class: Amino-acid degradation. Proteins placed by automatic annotation (unreviewed entries).

Sub-pathway: L-alanine and anthranilate from L-kynurenine
Step 1 of 1: kynureninase (EC 3.7.1.3). Genes: BNA5 (HMPREF1624_04810, U7PR17), BNA5 (HMPREF1624_05674, U7PRF5)
  3-hydroxy-L-kynurenine + H2O = 3-hydroxyanthranilate + L-alanine + H(+) [RHEA:25143]
  L-kynurenine + H2O = anthranilate + L-alanine + H(+) [RHEA:16813]
